# Nicotinate and nicotinamide metabolism - Clostridium diolis
KEGG pathway cdy00760
Organism: Clostridium diolis (Prokaryotes > Bacteria > Clostridia > Clostridium)
Derived from the reference map by orthology, which does not show that the pathway is active here.
Class: Metabolism > Metabolism of cofactors and vitamins

[NAD biosynthesis, aspartate => quinolinate => NAD (module M00115, complete in this genome)]
(1) L-Aspartate => Iminoaspartate. L-Aspartate + Oxygen <=> Iminoaspartate + Hydrogen peroxide (R00481, EC 1.4.3.16). Catalysed by L-aspartate oxidase: F3K33_04340.
(2) Iminoaspartate => Quinolinate. Quinolinate + 2 H2O + Orthophosphate <=> Iminoaspartate + Glycerone phosphate (R04292, EC 2.5.1.72). Catalysed by quinolinate synthase: nadA (F3K33_04335).
(3) Quinolinate => Nicotinate D-ribonucleotide. Nicotinate D-ribonucleotide + Diphosphate + CO2 <=> Quinolinate + 5-Phospho-alpha-D-ribose 1-diphosphate (R03348, EC 2.4.2.19). Catalysed by nicotinate-nucleotide pyrophosphorylase (carboxylating): nadC (F3K33_04345).
(4) Nicotinate D-ribonucleotide <=> Deamino-NAD+. ATP + Nicotinate D-ribonucleotide <=> Diphosphate + Deamino-NAD+ (R03005, EC 2.7.7.18). Catalysed by nicotinate-nucleotide adenylyltransferase: F3K33_03055.
(5) Deamino-NAD+ => NAD+. ATP + Deamino-NAD+ + L-Glutamine + H2O <=> AMP + Diphosphate + NAD+ + L-Glutamate (R00257, EC 6.3.5.1). Catalysed by NAD+ synthase (glutamine-hydrolysing): F3K33_05475.

[Further reactions]
- Nicotinate D-ribonucleotide <=> Nicotinate. Nicotinate D-ribonucleotide + Diphosphate + ADP + Orthophosphate <=> Nicotinate + 5-Phospho-alpha-D-ribose 1-diphosphate + ATP + H2O + H+ (R01724, EC 6.3.4.21). Catalysed by nicotinate phosphoribosyltransferase: F3K33_07145.
- Nicotinate D-ribonucleotide => Nicotinate D-ribonucleoside. Nicotinate D-ribonucleotide + H2O <=> Nicotinate D-ribonucleoside + Orthophosphate (R03346, EC 3.1.3.5). Catalysed by 5'/3'-nucleotidase: surE (F3K33_05285); 2',3'-cyclic-nucleotide 2'-phosphodiesterase / 3'-nucleotidase / 5'-nucleotidase: F3K33_03605.
- Nicotinate D-ribonucleoside <=> Nicotinate. Nicotinate D-ribonucleoside + Orthophosphate <=> Nicotinate + alpha-D-Ribose 1-phosphate + H+ (R02295, EC 2.4.2.1). Catalysed by purine-nucleoside phosphorylase: deoD (F3K33_15845), deoD (F3K33_21180).
- Deamino-NAD+ => Nicotinate D-ribonucleotide. Deamino-NAD+ + H2O <=> AMP + Nicotinate D-ribonucleotide (R03004, EC 3.6.1.22). Catalysed by NAD+ diphosphatase: nudC (F3K33_16695).
- Nicotinamide => Nicotinate. Nicotinamide + H2O <=> Nicotinate + Ammonia (R01268, EC 3.5.1.19). Catalysed by nicotinamidase/pyrazinamidase: F3K33_10365.
- NAD+ => Nicotinamide D-ribonucleotide. NAD+ + H2O <=> AMP + Nicotinamide D-ribonucleotide (R00103, EC 3.6.1.22). Catalysed by NAD+ diphosphatase: nudC.
- Nicotinamide D-ribonucleotide <=> NAD+. ATP + Nicotinamide D-ribonucleotide <=> Diphosphate + NAD+ (R00137, EC 2.7.7.18). Catalysed by nicotinate-nucleotide adenylyltransferase: F3K33_03055.
- NAD+ => NADP+. ATP + NAD+ <=> ADP + NADP+ (R00104, EC 2.7.1.23). Catalysed by NAD+ kinase: F3K33_08450.
- NAD+ => Nicotinamide. NAD+ + Histone N6-acetyl-L-lysine + H2O <=> Nicotinamide + Histone-L-lysine + O-Acetyl-ADP-ribose + H+ (R10633, EC 2.3.1.286). Catalysed by NAD-dependent protein deacetylase/lipoamidase: F3K33_25115.
- NAD+ => Nicotinamide. NAD+ + Protein N6-acetyl-L-lysine + H2O <=> Nicotinamide + Protein lysine + O-Acetyl-ADP-ribose + H+ (R10634, EC 2.3.1.286). Catalysed by NAD-dependent protein deacetylase/lipoamidase: F3K33_25115.
- Nicotinamide D-ribonucleotide <=> Nicotinamide. Nicotinamide D-ribonucleotide + Diphosphate <=> Nicotinamide + 5-Phospho-alpha-D-ribose 1-diphosphate (R01271, EC 2.4.2.12). Catalysed by nicotinamide phosphoribosyltransferase: F3K33_10370.
- Nicotinamide D-ribonucleotide => Nicotinamide-beta-riboside. Nicotinamide D-ribonucleotide + H2O <=> Nicotinamide-beta-riboside + Orthophosphate (R02323, EC 3.1.3.5). Catalysed by 5'/3'-nucleotidase: surE; 2',3'-cyclic-nucleotide 2'-phosphodiesterase / 3'-nucleotidase / 5'-nucleotidase: F3K33_03605.
- Nicotinamide-beta-riboside <=> Nicotinamide. Nicotinamide-beta-riboside + Orthophosphate <=> Nicotinamide + alpha-D-Ribose 1-phosphate (R02294, EC 2.4.2.1). Catalysed by purine-nucleoside phosphorylase: deoD.

[Modules complete in this genome]
- NAD biosynthesis, aspartate => quinolinate => NAD (M00115)
